# Ubiquinone and other terpenoid-quinone biosynthesis - Aeromicrobium erythreum
KEGG pathway aer00130
Organism: Aeromicrobium erythreum (Prokaryotes > Bacteria > Actinomycetota > Aeromicrobium)
The steps and any description are KEGG's general ones. This genome's genes are matched to them by orthology.
Class: Metabolism > Metabolism of cofactors and vitamins

Ubiquinone (UQ), also called coenzyme Q, and plastoquinone (PQ) are electron carriers in oxidative phosphorylation and photosynthesis, respectively. The quinoid nucleus of ubiquinone is derived from the shikimate pathway; 4-hydroxybenzoate is directly formed from chorismate in bacteria, while it can be formed from either chorismate or tyrosine in yeast. The following biosynthesis of terpenoid moiety involves reactions of prenylation, decarboxylation, and three hydroxylations alternating with three methylations. The order of these reactions are somewhat different between bacteria and yeast. Phylloquinone (vitamin K1), menaquinone (vitamin K2), and tocopherol (vitamin E) are fat-soluble vitamins. Phylloquinone is a compound present in all photosynthetic plants serving as a cofactor for photosystem I-mediated electron transport. Menaquinone is an obligatory component of the electron-transfer pathway in bacteria.

## Menaquinone biosynthesis, chorismate (+ polyprenyl-PP) => menaquinol (module M00116, partly present)
(1) Chorismate <=> Isochorismate (R01717, EC 5.4.4.2). Catalysed by menaquinone-specific isochorismate synthase: AERYTH_03245.
(2) Isochorismate => 2-Succinyl-5-enolpyruvyl-6-hydroxy-3-cyclohexene-1-carboxylate. Isochorismate + 2-Oxoglutarate <=> 2-Succinyl-5-enolpyruvyl-6-hydroxy-3-cyclohexene-1-carboxylate + CO2 (R08165, EC 2.2.1.9). Catalysed by 2-succinyl-5-enolpyruvyl-6-hydroxy-3-cyclohexene-1-carboxylate synthase: AERYTH_03230.
(3) 2-Succinyl-5-enolpyruvyl-6-hydroxy-3-cyclohexene-1-carboxylate => (1R,6R)-6-Hydroxy-2-succinylcyclohexa-2,4-diene-1-carboxylate. Reaction R08166. No gene is listed for this step.
(4) (1R,6R)-6-Hydroxy-2-succinylcyclohexa-2,4-diene-1-carboxylate => 2-Succinylbenzoate. 2-Succinylbenzoate + H2O <=> (1R,6R)-6-Hydroxy-2-succinylcyclohexa-2,4-diene-1-carboxylate (R04031, EC 4.2.1.113). Catalysed by o-succinylbenzoate synthase: AERYTH_03225.
(5) 2-Succinylbenzoate => 2-Succinylbenzoyl-CoA. ATP + 2-Succinylbenzoate + CoA <=> AMP + Diphosphate + 2-Succinylbenzoyl-CoA (R04030, EC 6.2.1.26). Catalysed by o-succinylbenzoate---CoA ligase: AERYTH_03215.
(6) 2-Succinylbenzoyl-CoA <=> 1,4-Dihydroxy-2-naphthoyl-CoA. 2-Succinylbenzoyl-CoA <=> 1,4-Dihydroxy-2-naphthoyl-CoA + H2O (R07263, EC 4.1.3.36). Catalysed by naphthoate synthase: AERYTH_15410.
(7) 1,4-Dihydroxy-2-naphthoyl-CoA => 1,4-Dihydroxy-2-naphthoate. 1,4-Dihydroxy-2-naphthoyl-CoA + H2O <=> 1,4-Dihydroxy-2-naphthoate + CoA (R07262, EC 3.1.2.28). Catalysed by 1,4-dihydroxy-2-naphthoyl-CoA hydrolase: AERYTH_16865.
(8) 1,4-Dihydroxy-2-naphthoate + all-trans-Polyprenyl diphosphate => Demethylmenaquinol. all-trans-Polyprenyl diphosphate + 1,4-Dihydroxy-2-naphthoate <=> Demethylmenaquinol + Diphosphate + CO2 (R10757, EC 2.5.1.74). Catalysed by 1,4-dihydroxy-2-naphthoate polyprenyltransferase: AERYTH_03205.
(9) Demethylmenaquinol => Menaquinol. Demethylmenaquinol + S-Adenosyl-L-methionine <=> Menaquinol + S-Adenosyl-L-homocysteine (R09736, EC 2.1.1.163). Catalysed by demethylmenaquinone methyltransferase / 2-methoxy-6-polyprenyl-1,4-benzoquinol methylase: AERYTH_03250.

## Further reactions
* 2-Methoxy-6-all-trans-polyprenyl-1,4-benzoquinol => 5-Methoxy-2-methyl-3-(all-trans-polyprenyl)benzene-1,4-diol. S-Adenosyl-L-methionine + 2-Methoxy-6-all-trans-polyprenyl-1,4-benzoquinol <=> S-Adenosyl-L-homocysteine + 5-Methoxy-2-methyl-3-(all-trans-polyprenyl)benzene-1,4-diol (R09737, EC 2.1.1.201). Catalysed by demethylmenaquinone methyltransferase / 2-methoxy-6-polyprenyl-1,4-benzoquinol methylase: AERYTH_03250.
* 6-Amino-6-deoxyfutalosine => Futalosine. 6-Amino-6-deoxyfutalosine + H2O <=> Futalosine + Ammonia (R10695, EC 3.5.4.40). Catalysed by aminodeoxyfutalosine deaminase: AERYTH_16115.
* Phylloquinone => Phylloquinol. Phylloquinone + NADH + H+ <=> Phylloquinol + NAD+ (R03816, EC 1.6.5.2). Catalysed by NAD(P)H dehydrogenase (quinone): AERYTH_14765, AERYTH_17005.
* Menaquinone => Menaquinol. Menaquinone + H+ + NADH <=> Menaquinol + NAD+ (R02964, EC 1.6.5.2). Catalysed by NAD(P)H dehydrogenase (quinone): AERYTH_14765, AERYTH_17005.
* 3-(4-Hydroxyphenyl)pyruvate => Homogentisate. 3-(4-Hydroxyphenyl)pyruvate + Oxygen <=> Homogentisate + CO2 (R02521, EC 1.13.11.27). Catalysed by 4-hydroxyphenylpyruvate dioxygenase: AERYTH_13770.
* 2-Polyprenyl-6-methoxy-1,4-benzoquinone + S-Adenosyl-L-methionine <=> 2-Polyprenyl-3-methyl-6-methoxy-1,4-benzoquinone + S-Adenosyl-L-homocysteine (R08774). Catalysed by demethylmenaquinone methyltransferase / 2-methoxy-6-polyprenyl-1,4-benzoquinol methylase: AERYTH_03250.

## Compounds on the reference map, across all species
L-Tyrosine; 4-Hydroxybenzoate; p-Coumaroyl-CoA; Chorismate; Geranyl diphosphate; Geranylgeranyl diphosphate; Ubiquinol; trans-Cinnamate; Homogentisate; 4-Coumarate; Menaquinone; Isochorismate; 3-(4-Hydroxyphenyl)pyruvate; Phylloquinone; alpha-Tocopherol; gamma-Tocopherol; 2-Succinylbenzoate; 4-Hydroxybenzoyl-CoA; 2-Succinylbenzoyl-CoA; Phylloquinol; 1,4-Dihydroxy-2-naphthoate; (R)-3-(4-Hydroxyphenyl)lactate; 4-(beta-D-Glucosyloxy)benzoate; all-trans-Nonaprenyl diphosphate; Phytyl diphosphate; 2-Polyprenylphenol; (1R,6R)-6-Hydroxy-2-succinylcyclohexa-2,4-diene-1-carboxylate; Menaquinol; all-trans-Polyprenyl diphosphate; 4-Hydroxy-3-polyprenylbenzoate; Vitamin K1 epoxide; Spirodilactone; Geranylhydroquinone; 2-Phytyl-1,4-naphthoquinone; delta-Tocopherol; beta-Tocopherol; alpha-Tocotrienol; beta-Tocotrienol; gamma-Tocotrienol; delta-Tocotrienol; 1,4-Dihydroxy-2-naphthoyl-CoA; 2-Methyl-6-phytylquinol; 2,3-Dimethyl-5-phytylquinol; 2-Succinyl-5-enolpyruvyl-6-hydroxy-3-cyclohexene-1-carboxylate; Plastoquinol-9; Futalosine; Dehypoxanthine futalosine; Cyclic dehypoxanthine futalosine; 1,4-Dihydroxy-6-naphthoate; Shikonin; 2-Polyprenyl-6-hydroxyphenol; 2-Polyprenyl-6-methoxyphenol; 3,4-Dihydroxy-5-polyprenylbenzoate; 3-Methoxy-4-hydroxy-5-polyprenylbenzoate; 2-Methyl-6-solanyl-1,4-benzoquinol; Geranyl-hydroxybenzoate; 3''-Hydroxy-geranylhydroquinone; Deoxyshikonin; Dihydroechinofuran; Dihydroshikonofuran; Demethylmenaquinol; 2-Methoxy-6-all-trans-polyprenyl-1,4-benzoquinol; 5-Methoxy-2-methyl-3-(all-trans-polyprenyl)benzene-1,4-diol; 2,3-Epoxymenaquinone; 6-Geranylgeranyl-2-methylbenzene-1,4-diol; 6-Geranylgeranyl-2,3-dimethylbenzene-1,4-diol; 3-[(1-Carboxyvinyl)oxy]benzoate; 6-Amino-6-deoxyfutalosine; Demethylphylloquinol; 3-Demethylubiquinol; 2-Carboxy-1,4-naphthoquinone

## Related pathways
* Oxidative phosphorylation; Phenylalanine, tyrosine and tryptophan biosynthesis; Terpenoid backbone biosynthesis
